Type II secretion/Type IV pili in Legionella pneumophila sub pneumophila Philadelphia 1

Genome GCF_000008485.1 (Gammaproteobacteria); 21 of 27 orthologous groups present.

- FimT, Type IV pilus assembly protein FimT or FimU (COG4970): LPG_RS03130 (WP_223804328.1, 232 aa), LPG_RS07155 (WP_015444519.1, 157 aa)
- GspC, Type II secretion system/type IV pili GspC/PulC/PilP protein, contains PDZ domain (COG3031): LPG_RS04435 (WP_010946630.1, 169 aa)
- GspD, Type II/type III secretion systems/type IV pilus secretin GspD/PulD/PilQ/YscC/InvG/EscC/HrcC,GspD/ SctC family (COG1450): LPG_RS06610 (WP_010947051.1, 791 aa)
- GspE, Type II secretion system/type IV pilus assembly ATPase GspE/PulE/PilB (COG2804): LPG_RS06605 (WP_010947050.1, 494 aa), LPG_RS07620 (WP_010947251.1, 574 aa)
- GspF, Type II secretion system/type IV pilus membrane platform protein GspF/PulF/PilC (COG1459): LPG_RS06830 (WP_010947093.1, 399 aa), LPG_RS07625 (WP_010947252.1, 406 aa)
- GspL, Type II secretion system/type IV pilus alignment protein GspL/PulL/PilM (COG4972): LPG_RS04600 (WP_010946662.1, 354 aa)
- GspM, Type II secretion system/type IV pilus alignment protein GspM/PulM/PilN (COG3166): LPG_RS04605 (WP_010946663.1, 182 aa)
- GspO, Type II secretion system/type IV prepilin peptidase GspO/PulO/PilD (COG1989): LPG_RS07630 (WP_015444491.1, 287 aa)
- GspO, Type II secretion system/type IV prepilin peptidase GspO/PulO/PilD (COG2165): LPG_RS06815 (WP_010947090.1, 125 aa), LPG_RS06825 (WP_010947092.1, 140 aa), LPG_RS10020 (WP_010947713.1, 104 aa)
- ComE, Type II secretion system/DNA uptake membrane channel ComE/HofQ (COG4796): LPG_RS04620 (WP_010946666.1, 698 aa)
- PulJ, Type II secretion system protein PulJ/XcpW (COG4795): LPG_RS06810 (WP_010947089.1, 205 aa)
- PilO, Type II secretion system/type IV pilus alignment protein PilO (COG3167): LPG_RS04610 (WP_014841277.1, 199 aa)
- FimV, Type IV pilus assembly protein FimV (COG3170): LPG_RS06510 (WP_010947030.1, 813 aa)
- PilA, Type IV pilus major pilin PilA (COG4969): LPG_RS09600 (WP_015444381.1, 137 aa), LPG_RS09605 (WP_016356941.1, 136 aa)
- PilE, Type IV pilus minor pilin/pseudopilin PilE (COG4968): LPG_RS03105 (WP_010946364.1, 149 aa), LPG_RS09380 (WP_010947590.1, 130 aa)
- PilF, Type IV pilus assembly pilotin PilF, contains TPR repeats (COG3063): LPG_RS07740 (WP_010947275.1, 260 aa)
- PilT, Type IV pilus retraction ATPase PilT/PilU (COG2805): LPG_RS10105 (WP_010947729.1, 344 aa), LPG_RS13510 (WP_011216546.1, 377 aa)
- PilV, Type IV pilus minor pilin/pseudopilin PilV (COG4967): LPG_RS03125 (WP_010946368.1, 179 aa)
- PilW, Type IV pilus minor pilin/pseudopilin PilW (COG4966): LPG_RS03120 (WP_010946367.1, 355 aa), LPG_RS10015 (WP_010947712.1, 268 aa)
- PilX, Type IV pilus assembly protein PilX (COG4726): LPG_RS03115 (WP_010946366.1, 170 aa)
- PilY1, Type IV pilus tip-associated adhesin PilY1 (COG3419): LPG_RS03110 (WP_011213223.1, 1169 aa)
Not found in this genome: EpsS (COG6003), GspN (COG6001), GspS (COG6002), PilJ (COG6004), PilX2 (COG6006), PilY2 (COG6005)
